One subsystem of EMBL GEMs Tropicibacter multivorans CECT 7557, a genome-scale metabolic model of Tropicibacter multivorans CECT 7557: 9 reactions and 10 genes.
The model file names no subsystems; reactions are grouped by the subsystem or pathway that their identifiers have in BiGG, VMH, KEGG or MetaCyc, so a group may be only a fragment of its pathway.

1. Allantoinase, EC 3.5.2.5
   Allantoin + H2O -> Allantoate + H+  (cytosol)
   Genes: WP_058290702.1

2. L-glutamate ferredoxin oxidoreductase, EC 1.4.7.1
   2-Oxoglutarate + L-Glutamine + 2 H+ + 2 Reduced ferredoxin -> 2 L-Glutamate + 2 Oxidized ferredoxin  (cytosol)
   Genes: WP_058290441.1

3. GLYCL 2, EC 2.1.2.10
   CO2 + 5,10-Methylenetetrahydrofolate + Nicotinamide adenine dinucleotide - reduced + Ammonium -> Glycine + Nicotinamide adenine dinucleotide + 5,6,7,8-Tetrahydrofolate  (cytosol)
   Genes: WP_058288257.1 or WP_058288625.1 or WP_058290362.1

4. Carboxylic acid dissociation
   CO2 + H2O <-> Carbonic acid  (cytosol)
   Genes: WP_058290697.1

5. Nitric oxide dioxygenase, EC 1.14.12.17
   Nicotinamide adenine dinucleotide - reduced + 2 Nitric oxide + 2 O2 -> H+ + Nicotinamide adenine dinucleotide + 2 Nitrate  (cytosol)
   Genes: WP_058289106.1 or WP_058290631.1

6. Ferredoxin-nitrate reductase, EC 1.7.7.2
   2 H+ + Nitrate + 2 Reduced ferredoxin -> H2O + Nitrite + 2 Oxidized ferredoxin  (cytosol)
   Genes: WP_058289340.1

7. Nitric oxide dioxygenase, EC 1.14.12.17
   Nicotinamide adenine dinucleotide phosphate - reduced + 2 Nitric oxide + 2 O2 -> H+ + Nicotinamide adenine dinucleotide phosphate + 2 Nitrate  (cytosol)
   Genes: WP_058289106.1 or WP_058290631.1

8. Nitrite Reductase (Menaquinole-8, periplasm)
   3 Menaquinol 8 [cytosol] + 2 H+ [periplasm] + Nitrite [periplasm] -> 3 Menaquinone 8 [cytosol] + 2 H2O [periplasm] + Ammonium [periplasm]

9. Ureidoglycolate hydrolase, EC 3.5.3.19
   2 H+ + H2O + (-)-Ureidoglycolate -> CO2 + Glyoxylate + 2 Ammonium  (cytosol)
   Genes: WP_058290701.1

Genes: WP_058290702.1, WP_058290441.1, WP_058288257.1, WP_058288625.1, WP_058290362.1, WP_058290697.1, WP_058289340.1, WP_058289106.1, WP_058290631.1, WP_058290701.1

Subsystem: Nitrogen metabolism